Carbon fixation pathways in prokaryotes - Glaesserella parasuis SH0165
KEGG pathway hap00720
Organism: Glaesserella parasuis SH0165 (Prokaryotes > Bacteria > other Gammaproteobacteria > Glaesserella)
The steps and any description are KEGG's general ones. This genome's genes are matched to them by orthology.
Class: Metabolism > Energy metabolism

Carbon fixation is an important pathway for autotrophs living in various environments. Plants and cyanobacteria fix CO2 as organic compounds using solar energy mainly by the reductive pentose phosphate cycle (also called Calvin cycle, Calvin-Benson cycle, or Calvin-Benson-Bassham cycle). There are, at least, five additional carbon fixation pathways known to exist in autotrophic bacteria and archaea, which differ in reducing compounds, energy source, and oxygen sensitivity of enzymes. (i) The reductive citric acid cycle (Arnon-Buchanan cycle) is found in microaerophiles and anaerobes, such as green sulfur bacteria. In one complete turn of this cycle, four molecules of CO2 are fixed by the enzymes that are sensitive to oxygen, resulting in the production of one molecule of oxaloacetate, which is itself an intermediate of the cycle. (ii) The reductive acetyl-CoA pathway (Wood-Ljungdahl pathway) is found in strictly anaerobic bacteria and archaea (Proteobacteria, Planctomycetes, Spirochaetes, and Euryarchaeota), some of which are methane-forming. A bifunctional enzyme, carbon monoxide dehydrogenase/acetyl-CoA synthase, catalyzes the reactions from CO2 to CO and from CO2 to a methyl group, and then to generate acetyl-CoA. (iii) The 3-hydroxypropionate bicycle is found in some green non-sulphur bacteria of the family Chloroflexaceae. In one complete turn of this bicycle, three molecules of bicarbonate are converted into one molecule of pyruvate. In addition, this bicycle provides the secondary benefit of useful intermediates for biosynthesis: acetyl-CoA, glyoxylate, and succinyl-CoA. (iv) The hydroxypropionate-hydroxybutyrate cycle is found in aerobic Crenarchaeota, Acidianus, Metallosphaera, and Sulfolobales. Some of the intermediates and the carboxylation reactions are the same as in the 3-hydroxypropionate bicycle. One complete turn of this cycle generates two molecules of acetyl-CoA, one of which is reutilized in the the cycle and the other is removed for cell material biosynthesis. (v) The dicarboxylate-hydroxybutyrate cycle was named after its intermediates: succinate (a kind of dicarboxylate) and hydroxybutyrate. This cycle has been found only in Ignicoccus hospitals, a strictly anaerobic hyperthermophilic archaea. Recent genome study suggests that this cycle may exist in Desulfurococcales (to which Ignicoccus belongs) and Thermoproteales (a taxon close to the origin of archaea). The first half of the cycle, from acetyl-CoA to succinate-CoA, corresponds to the reductive citric acid cycle and the latter half of the cycle, from succinate-CoA to two molecules of acetyl-CoA, corresponds to the hydroxypropionate-hydroxybutyrate cycle.

## Phosphate acetyltransferase-acetate kinase pathway, acetyl-CoA => acetate (module M00579, complete in this genome)
1. Acetyl-CoA <=> Acetyl phosphate. Acetyl-CoA + Orthophosphate <=> CoA + Acetyl phosphate (R00230, EC 2.3.1.8). Catalysed by phosphate acetyltransferase: pta (HAPS_0393).
2. Acetyl phosphate <=> Acetate. ATP + Acetate <=> ADP + Acetyl phosphate (R00315, EC 2.7.2.1). Catalysed by acetate kinase: ackA (HAPS_0392).

## Reductive citrate cycle (Arnon-Buchanan cycle) (module M00173, partly present)
1. Acetyl-CoA => Pyruvate. Reaction R01196 or R10866. No gene is listed for this step.
2. Pyruvate => Phosphoenolpyruvate. Reaction R00199 or R00206. No gene is listed for this step.
3. Phosphoenolpyruvate => Oxaloacetate. Orthophosphate + Oxaloacetate <=> H2O + Phosphoenolpyruvate + CO2 (R00345, EC 4.1.1.31). Catalysed by phosphoenolpyruvate carboxylase: ppc (HAPS_0357).
4. Oxaloacetate => (S)-Malate. (S)-Malate + NAD+ <=> Oxaloacetate + NADH + H+ (R00342, EC 1.1.1.37). Catalysed by malate dehydrogenase: mdh (HAPS_0981).
5. (S)-Malate <=> Fumarate. (S)-Malate <=> Fumarate + H2O (R01082, EC 4.2.1.2). Catalysed by fumarate hydratase, class II: fumC (HAPS_1602).
6. Fumarate <=> Succinate. Quinone + Succinate <=> Hydroquinone + Fumarate (R02164, EC 1.3.5.1). Catalysed by succinate dehydrogenase flavoprotein subunit: frdA (HAPS_0005); succinate dehydrogenase iron-sulfur subunit: frdB (HAPS_0006); succinate dehydrogenase subunit C: frdC (HAPS_0007); succinate dehydrogenase subunit D: frdD (HAPS_0008).
7. Succinate => Succinyl-CoA. ATP + Succinate + CoA <=> ADP + Orthophosphate + Succinyl-CoA (R00405, EC 6.2.1.5). Catalysed by succinyl-CoA synthetase alpha subunit: sucD (HAPS_0657); succinyl-CoA synthetase beta subunit: sucC (HAPS_0656).
8. Succinyl-CoA => 2-Oxoglutarate. Reaction R01197. No gene is listed for this step.
9. 2-Oxoglutarate => Isocitrate. Isocitrate + NADP+ <=> 2-Oxoglutarate + CO2 + NADPH + H+ (R00267, EC 1.1.1.42). Catalysed by isocitrate dehydrogenase: icd (HAPS_2276).
10. Isocitrate => cis-Aconitate. Isocitrate <=> cis-Aconitate + H2O (R01900, EC 4.2.1.3). Catalysed by aconitate hydratase 2 / 2-methylisocitrate dehydratase: acnB (HAPS_2277).
11. cis-Aconitate => Citrate. Citrate <=> cis-Aconitate + H2O (R01325, EC 4.2.1.3). Catalysed by aconitate hydratase 2 / 2-methylisocitrate dehydratase: acnB.
12. Citrate => (3S)-Citryl-CoA. Reaction R01322. No gene is listed for this step.
13. (3S)-Citryl-CoA => Oxaloacetate + Acetyl-CoA. Reaction R00354. No gene is listed for this step.

## Further reactions
  Acetyl-CoA => Malonyl-CoA. ATP + Acetyl-CoA + HCO3- <=> ADP + Orthophosphate + Malonyl-CoA (R00742, EC 6.4.1.2). Catalysed by acetyl-CoA carboxylase, biotin carboxylase subunit: accC (HAPS_1285); acetyl-CoA carboxylase carboxyl transferase subunit alpha: accA (HAPS_2088); acetyl-CoA carboxylase carboxyl transferase subunit beta: accD (HAPS_0400); acetyl-CoA carboxylase biotin carboxyl carrier protein: accB (HAPS_1286).
  10-Formyltetrahydrofolate => 5,10-Methenyltetrahydrofolate. 5,10-Methenyltetrahydrofolate + H2O <=> 10-Formyltetrahydrofolate + H+ (R01655, EC 3.5.4.9). Catalysed by methylenetetrahydrofolate dehydrogenase (NADP+) / methenyltetrahydrofolate cyclohydrolase: folD (HAPS_1144).
  5,10-Methenyltetrahydrofolate => 5,10-Methylenetetrahydrofolate. 5,10-Methylenetetrahydrofolate + NADP+ <=> 5,10-Methenyltetrahydrofolate + NADPH (R01220, EC 1.5.1.5). Catalysed by methylenetetrahydrofolate dehydrogenase (NADP+) / methenyltetrahydrofolate cyclohydrolase: folD.
  5,10-Methylenetetrahydrofolate => 5-Methyltetrahydrofolate. 5-Methyltetrahydrofolate + NAD+ <=> 5,10-Methylenetetrahydrofolate + NADH + H+ (R07168, EC 1.5.1.54). Catalysed by methylenetetrahydrofolate reductase (NADH): metF (HAPS_2275).

## Modules complete in this genome
  Phosphate acetyltransferase-acetate kinase pathway, acetyl-CoA => acetate (M00579)
